Pathway: Arginine biosynthesis - Dolichospermum flos-aquae
KEGG pathway dfs00220
Organism: Dolichospermum flos-aquae (Prokaryotes > Bacteria > Cyanobacteriota > Dolichospermum)
The steps and any description are KEGG's general ones. This genome's genes are matched to them by orthology.
Class: Metabolism > Amino acid metabolism

Ornithine biosynthesis, glutamate => ornithine (module M00028, complete in this genome)
(1) L-Glutamate => N-Acetyl-L-glutamate. Acetyl-CoA + L-Glutamate <=> CoA + N-Acetyl-L-glutamate (R00259, EC 2.3.1.1). Catalysed by glutamate N-acetyltransferase / amino-acid N-acetyltransferase: argJ (HGD76_19280).
(2) N-Acetyl-L-glutamate => N-Acetyl-L-glutamate 5-phosphate. ATP + N-Acetyl-L-glutamate <=> ADP + N-Acetyl-L-glutamate 5-phosphate (R02649, EC 2.7.2.8). Catalysed by acetylglutamate kinase: argB (HGD76_02795).
(3) N-Acetyl-L-glutamate 5-phosphate => N-Acetyl-L-glutamate 5-semialdehyde. N-Acetyl-L-glutamate 5-semialdehyde + Orthophosphate + NADP+ <=> N-Acetyl-L-glutamate 5-phosphate + NADPH + H+ (R03443, EC 1.2.1.38). Catalysed by N-acetyl-gamma-glutamyl-phosphate reductase: HGD76_16225.
(4) N-Acetyl-L-glutamate 5-semialdehyde => N-Acetylornithine. N-Acetylornithine + 2-Oxoglutarate <=> N-Acetyl-L-glutamate 5-semialdehyde + L-Glutamate (R02283, EC 2.6.1.11). Catalysed by acetylornithine/N-succinyldiaminopimelate aminotransferase: HGD76_05815.
(5) N-Acetylornithine <=> L-Ornithine. N-Acetylornithine + L-Glutamate <=> L-Ornithine + N-Acetyl-L-glutamate (R02282, EC 2.3.1.35). Catalysed by glutamate N-acetyltransferase / amino-acid N-acetyltransferase: argJ.

Arginine biosynthesis, ornithine => arginine (module M00844, complete in this genome)
(1) Carbamoyl phosphate + L-Ornithine => L-Citrulline. Carbamoyl phosphate + L-Ornithine <=> Orthophosphate + L-Citrulline (R01398, EC 2.1.3.3). Catalysed by ornithine carbamoyltransferase: argF (HGD76_09685).
(2) L-Citrulline + L-Aspartate => N-(L-Arginino)succinate. ATP + L-Citrulline + L-Aspartate <=> AMP + Diphosphate + N-(L-Arginino)succinate (R01954, EC 6.3.4.5). Catalysed by argininosuccinate synthase: HGD76_20210.
(3) N-(L-Arginino)succinate => L-Arginine + Fumarate. N-(L-Arginino)succinate <=> Fumarate + L-Arginine (R01086, EC 4.3.2.1). Catalysed by argininosuccinate lyase: argH (HGD76_13545).

Ornithine-ammonia cycle (module M00978, partly present)
(1) Ammonia => L-Glutamine. ATP + L-Glutamate + Ammonia <=> ADP + Orthophosphate + L-Glutamine (R00253, EC 6.3.1.2). Catalysed by glutamine synthetase: glnA (HGD76_19250).
(2) L-Glutamine => Carbamoyl phosphate. 2 ATP + L-Glutamine + HCO3- + H2O <=> 2 ADP + Orthophosphate + L-Glutamate + Carbamoyl phosphate (R00575, EC 6.3.5.5). Catalysed by carbamoyl-phosphate synthase large subunit: carB (HGD76_08005); carbamoyl-phosphate synthase small subunit: carA (HGD76_04800).
(3) Carbamoyl phosphate => L-Citrulline. Reaction R01398 (argF), as in step 1 of module M00844.
(4) L-Citrulline => N-(L-Arginino)succinate. Reaction R01954 (HGD76_20210), as in step 2 of module M00844.
(5) N-(L-Arginino)succinate => L-Arginine. Reaction R01086 (argH), as in step 3 of module M00844.
(6) L-Arginine => CO2 + Ammonia. Reaction R13308. No gene is listed for this step.

Further reactions
  L-Glutamate <=> Ammonia. L-Glutamate + NAD+ + H2O <=> 2-Oxoglutarate + Ammonia + NADH + H+ (R00243, EC 1.4.1.3). Catalysed by glutamate dehydrogenase (NAD(P)+): HGD76_20355.
  L-Glutamate <=> Ammonia. L-Glutamate + NADP+ + H2O <=> 2-Oxoglutarate + Ammonia + NADPH + H+ (R00248, EC 1.4.1.3). Catalysed by glutamate dehydrogenase (NAD(P)+): HGD76_20355.
  L-Glutamine => Ammonia. L-Glutamine + H2O <=> L-Glutamate + Ammonia (R00256, EC 3.5.1.2, 6.3.5.5). Catalysed by glutaminase: HGD76_17595; carbamoyl-phosphate synthase large subunit: carB; carbamoyl-phosphate synthase small subunit: carA; phosphoribosylformylglycinamidine synthase subunit PurQ / glutaminase: purQ (HGD76_20520).
  Urea => Ammonia + HCO3-. Urea + 2 H2O <=> HCO3- + 2 Ammonia (R13420, EC 3.5.1.5). Catalysed by urease subunit alpha: ureC (HGD76_03300); urease subunit beta: HGD76_03295; urease subunit gamma: ureA (HGD76_03290).
  2-Oxoglutarate => L-Glutamate. L-Aspartate + 2-Oxoglutarate <=> Oxaloacetate + L-Glutamate (R00355, EC 2.6.1.1). Catalysed by aspartate aminotransferase: HGD76_12800.

Modules complete in this genome
  Ornithine biosynthesis, glutamate => ornithine (M00028)
  Arginine biosynthesis, ornithine => arginine (M00844)
